Organism: Sphingomonas horti. Proteins placed by automatic annotation (unreviewed entries).

Sub-pathway: L-homocysteine from S-adenosyl-L-homocysteine
Step 1 of 1: adenosylhomocysteinase (EC 3.13.2.1). Genes: ahcY (GON01_11080, A0A6I4J303)
  S-adenosyl-L-homocysteine + H2O = L-homocysteine + adenosine [RHEA:21708]

Pathway: L-homocysteine biosynthesis (amino-acid biosynthesis) in Sphingomonas horti.
